AMP biosynthesis via de novo pathway in Pedobacter cryophilus

Class: Purine metabolism. Proteins placed by automatic annotation (unreviewed entries).

Sub-pathway: AMP from IMP
Step 1 of 2: adenylosuccinate synthase (EC 6.3.4.4). Genes: purA (FA046_13130, A0A4U1BWM2)
  IMP + L-aspartate + GTP = N(6)-(1,2-dicarboxyethyl)-AMP + GDP + phosphate + 2 H(+) [RHEA:15753]
Step 2 of 2: adenylosuccinate lyase (EC 4.3.2.2). Genes: purB (FA046_08050, A0A4U1C1U5)
  (2S)-2-[5-amino-1-(5-phospho-beta-D-ribosyl)imidazole-4-carboxamido]succinate = 5-amino-1-(5-phospho-beta-D-ribosyl)imidazole-4-carboxamide + fumarate [RHEA:23920]
  N(6)-(1,2-dicarboxyethyl)-AMP = fumarate + AMP [RHEA:16853]
